L-arginine biosynthesis in Hanseniaspora uvarum

Class: Amino-acid biosynthesis. Proteins placed by automatic annotation (unreviewed entries).

Sub-pathway: L-arginine from L-ornithine and carbamoyl phosphate
Step 3 of 3: argininosuccinate lyase (EC 4.3.2.1). Genes: AWRI3580_g2568 (A0A1E5RIR8)
  2-(N(omega)-L-arginino)succinate = fumarate + L-arginine [RHEA:24020]

Sub-pathway: N(2)-acetyl-L-ornithine from L-glutamate
Step 1 of 4: amino-acid N-acetyltransferase (EC 2.3.1.1). Genes: AWRI3580_g2708 (A0A1E5RJI6)
  L-glutamate + acetyl-CoA = N-acetyl-L-glutamate + CoA + H(+) [RHEA:24292]
Step 1 of 4: amino-acid N-acetyltransferase (EC 2.3.1.1); glutamate N-acetyltransferase (EC 2.3.1.35). Genes: AWRI3580_g1539 (A0A1E5RUT2)
  L-glutamate + acetyl-CoA = N-acetyl-L-glutamate + CoA + H(+) [RHEA:24292]
  N(2)-acetyl-L-ornithine + L-glutamate = N-acetyl-L-glutamate + L-ornithine [RHEA:15349]

Not placed at a step:
Other members. Genes: AWRI3580_g3959 (A0A1E5R101), AWRI3580_g3927 (A0A1E5R4I0), AWRI3580_g2814 (A0A1E5RJC2)
